A KEGG organism pathway
Organism: Pseudomonas frederiksbergensis (Prokaryotes > Bacteria > other Gammaproteobacteria > Pseudomonas)
Derived from the reference map by orthology, which does not show that the pathway is active here.

[Reaction sequence 1]
1) 3-Phospho-D-glycerate => 3-Phosphonooxypyruvate. 3-Phospho-D-glycerate + NAD+ <=> 3-Phosphonooxypyruvate + NADH + H+ (R01513, EC 1.1.1.95). Catalysed by D-3-phosphoglycerate dehydrogenase / 2-oxoglutarate reductase: PFAS1_12710.
2) 3-Phosphonooxypyruvate => O-Phospho-L-serine. O-Phospho-L-serine + 2-Oxoglutarate <=> 3-Phosphonooxypyruvate + L-Glutamate (R04173, EC 2.6.1.52). Catalysed by phosphoserine aminotransferase: PFAS1_14475, PFAS1_19880.
3) O-Phospho-L-serine => L-Serine. O-Phospho-L-serine + H2O <=> L-Serine + Orthophosphate (R00582, EC 3.1.3.3). Catalysed by phosphoserine phosphatase: PFAS1_08630; phosphoserine / homoserine phosphotransferase: PFAS1_20495.

[Reaction sequence 2 (genes listed for only part of it)]
1) Glycine => L-Serine. 5,10-Methylenetetrahydrofolate + Glycine + H2O <=> Tetrahydrofolate + L-Serine (R00945, EC 2.1.2.1). Catalysed by glycine hydroxymethyltransferase: glyA (PFAS1_13625), PFAS1_14465, glyA (PFAS1_14495), glyA (PFAS1_15350).
2) L-Serine => Hydroxypyruvate. Reaction R00588. No gene is listed for this step.
3) Hydroxypyruvate => D-Glycerate. D-Glycerate + NAD+ <=> Hydroxypyruvate + NADH + H+ (R01388, EC 1.1.1.29). Catalysed by glycerate dehydrogenase: PFAS1_16415.
4) D-Glycerate => 2-Phospho-D-glycerate. D-Glycerate + ATP <=> 2-Phospho-D-glycerate + ADP (R08572, EC 2.7.1.165). Catalysed by glycerate 2-kinase: PFAS1_19470.
5) 2-Phospho-D-glycerate <=> Phosphoenolpyruvate. 2-Phospho-D-glycerate <=> Phosphoenolpyruvate + H2O (R00658, EC 4.2.1.11). Catalysed by enolase 1/2/3: PFAS1_17470.
6) Phosphoenolpyruvate => Oxaloacetate. Orthophosphate + Oxaloacetate <=> H2O + Phosphoenolpyruvate + CO2 (R00345, EC 4.1.1.31). Catalysed by phosphoenolpyruvate carboxylase: PFAS1_17215.
7) Oxaloacetate => (S)-Malate. Reaction R00342. No gene is listed for this step.
8) (S)-Malate => L-Malyl-CoA. Reaction R01256. No gene is listed for this step.
9) L-Malyl-CoA => Glyoxylate. Reaction R00473. No gene is listed for this step.
10) Glyoxylate => Glycine. Reaction R00588. No gene is listed for this step.

[Reaction sequence 3 (genes listed for only part of it)]
1) Formaldehyde => Glycerone. Reaction R01440. No gene is listed for this step.
2) Glycerone => Glycerone phosphate. Reaction R01011. No gene is listed for this step.
3) Glycerone phosphate <=> D-Fructose 1,6-bisphosphate. D-Fructose 1,6-bisphosphate <=> Glycerone phosphate + D-Glyceraldehyde 3-phosphate (R01068, EC 4.1.2.13). Catalysed by fructose-bisphosphate aldolase, class II: PFAS1_13380.
4) D-Fructose 1,6-bisphosphate => D-Fructose 6-phosphate. D-Fructose 1,6-bisphosphate + H2O <=> D-Fructose 6-phosphate + Orthophosphate (R00762, EC 3.1.3.11). Catalysed by fructose-1,6-bisphosphatase I: PFAS1_09395.

[Further reactions]
Acetyl phosphate <=> Acetyl-CoA. Acetyl-CoA + Orthophosphate <=> CoA + Acetyl phosphate (R00230, EC 2.3.1.8). Catalysed by phosphate acetyltransferase: PFAS1_06760.
Acetate <=> Acetyl-CoA. ATP + Acetate + CoA <=> AMP + Diphosphate + Acetyl-CoA (R00235, EC 6.2.1.1). Catalysed by acetyl-CoA synthetase: PFAS1_04365, PFAS1_15720, PFAS1_24165, PFAS1_24565, PFAS1_25785.
L-Serine => 5,10-Methylenetetrahydromethanopterin. L-Serine + 5,6,7,8-Tetrahydromethanopterin <=> 5,10-Methylenetetrahydromethanopterin + Glycine + H2O (R09099, EC 2.1.2.1). Catalysed by glycine hydroxymethyltransferase: glyA, PFAS1_14465.
2-Phospho-D-glycerate <=> 3-Phospho-D-glycerate (R01518, EC 5.4.2.12). Catalysed by 2,3-bisphosphoglycerate-independent phosphoglycerate mutase: PFAS1_09490.
Formate => CO2. Formate + NAD+ <=> H+ + CO2 + NADH (R00519, EC 1.17.1.9). Catalysed by formate dehydrogenase major subunit: PFAS1_06165, PFAS1_26285, PFAS1_26290; formate dehydrogenase iron-sulfur subunit: PFAS1_06160, PFAS1_26280; formate dehydrogenase subunit delta: PFAS1_06170; formate dehydrogenase subunit gamma: PFAS1_06155, PFAS1_26275.
Pyruvate => Phosphoenolpyruvate. ATP + Pyruvate + H2O <=> AMP + Phosphoenolpyruvate + Orthophosphate (R00199, EC 2.7.9.2). Catalysed by pyruvate, water dikinase: PFAS1_20565.
Methylamine => Formaldehyde. Methylamine + H2O + 2 Amicyanin <=> Formaldehyde + Ammonia + 2 Reduced amicyanin + 2 H+ (R00606, EC 1.4.9.1). Catalysed by quinohemoprotein amine dehydrogenase: PFAS1_02675.
Formaldehyde => Formate. Formaldehyde + NAD+ + H2O <=> Formate + NADH + H+ (R00604, EC 1.2.1.46). Catalysed by glutathione-independent formaldehyde dehydrogenase: PFAS1_13655.
Formaldehyde <=> S-(Hydroxymethyl)glutathione. Glutathione + Formaldehyde <=> S-(Hydroxymethyl)glutathione (R06982, EC 4.4.1.22). Catalysed by S-(hydroxymethyl)glutathione synthase: PFAS1_28165.
S-(Hydroxymethyl)glutathione => S-Formylglutathione. S-(Hydroxymethyl)glutathione + NAD+ <=> S-Formylglutathione + NADH + H+ (R06983, EC 1.1.1.284). Catalysed by S-(hydroxymethyl)glutathione dehydrogenase / alcohol dehydrogenase: PFAS1_17490.
S-Formylglutathione => Formate. S-Formylglutathione + H2O <=> Formate + Glutathione (R00527, EC 3.1.2.12). Catalysed by S-formylglutathione hydrolase: PFAS1_17495.

The pathway described above: Methane metabolism - Pseudomonas frederiksbergensis
KEGG pathway pfk00680
Class: Metabolism > Energy metabolism

[Modules complete in this genome]
Serine biosynthesis, glycerate-3P => serine (M00020)
